Pathway: Isoquinoline alkaloid biosynthesis - Anser brachyrhynchus (Pink-footed goose)
KEGG pathway abrc00950
Organism: Anser brachyrhynchus (Pink-footed goose)
The steps and any description are KEGG's general ones. This genome's genes are matched to them by orthology.
Only part of this genome's gene assignments is listed here.
Class: Metabolism > Biosynthesis of other secondary metabolites

[Reactions]
L-Tyrosine => 3-(4-Hydroxyphenyl)pyruvate. L-Tyrosine + 2-Oxoglutarate <=> 3-(4-Hydroxyphenyl)pyruvate + L-Glutamate (R00734, EC 2.6.1.1, 2.6.1.5). Catalysed by tyrosine aminotransferase: TAT (308176529); aspartate aminotransferase, mitochondrial: GOT2 (308176626).
